Amino Acid Metabolism in Pontibacillus litoralis JSM 072002
Subsystem of EMBL GEMs Pontibacillus litoralis JSM 072002, a genome-scale metabolic model of Pontibacillus litoralis JSM 072002. It holds 4 reactions and 4 genes.
The model file names no subsystems; reactions are grouped by the subsystem or pathway that their identifiers have in BiGG, VMH, KEGG or MetaCyc, so a group may be only a fragment of its pathway.

- L-Alanine + H2O + NAD+ => H+ + NADH + Ammonium + Pyruvate in the cytosol. L-alanine dehydrogenase (EC 1.4.1.1), encoded by WP_036831484.1 or WP_036834492.1.
- ATP + CoA + 4-Hydroxyphenylacetate => AMP + Diphosphate + 4 Hydroxyphenylacetyl CoA C29H42N7O18P3S in the cytosol. Phenylacetate-CoA ligase (hydroxyphenylacetate) (EC 6.2.1.-), encoded by WP_036832560.1.
- Glyceraldehyde 3-phosphate + L-Glutamine + Alpha-D-Ribose 5-phosphate => L-Glutamate + H+ + 3 H2O + Phosphate + Pyridoxal 5'-phosphate in the cytosol. Pyridoxal-5-phosphate synthase, no gene assigned.
- N2-Acetyl-L-ornithine + L-Glutamate <=> N-Acetyl-L-glutamate + Ornithine in the cytosol. Ornithine transacetylase (EC 2.3.1.35), encoded by WP_036836073.1.